Glycolysis / Gluconeogenesis in Gallibacterium anatis UMN179
Subsystem of EMBL GEMs Gallibacterium anatis UMN179, a genome-scale metabolic model of Gallibacterium anatis UMN179. It holds 23 reactions and 26 genes.
The model file names no subsystems; reactions are grouped by the subsystem or pathway that their identifiers have in BiGG, VMH, KEGG or MetaCyc, so a group may be only a fragment of its pathway.

- D-Glycerate 2-phosphate <=> H2O + Phosphoenolpyruvate in the cytosol. Enolase (EC 4.2.1.11), encoded by WP_013746086.1.
- ADP + H+ + Phosphoenolpyruvate => ATP + Pyruvate in the cytosol. Pyruvate kinase (EC 2.7.1.40), encoded by WP_013744852.1.
- L-Lactate + NAD+ <=> H+ + NADH + Pyruvate in the cytosol. L-lactate dehydrogenase (EC 1.1.1.27), encoded by WP_013745840.1.
- CoA + NAD+ + Pyruvate => Acetyl-CoA + CO2 + NADH in the cytosol. Pyruvate dehydrogenase (EC 2.3.1.12), encoded by WP_013746952.1 and WP_013746953.1 and WP_013746954.1.
- D-Glucose 1-phosphate + H2O => D-Glucose + Phosphate in the periplasm. Glucose-1-phosphatase (EC 3.1.3.10), encoded by WP_013746884.1.
- D-Glycerate 2-phosphate <=> 3-Phospho-D-glycerate in the cytosol. Phosphoglycerate mutase (EC 5.4.2.12), encoded by WP_013745812.1 or WP_013747024.1.
- 3-Phospho-D-glycerate + ATP <=> 3-Phospho-D-glyceroyl phosphate + ADP in the cytosol. Phosphoglycerate kinase (EC 2.7.2.3), encoded by WP_013745934.1.
- Glyceraldehyde 3-phosphate + NAD+ + Phosphate <=> 3-Phospho-D-glyceroyl phosphate + H+ + NADH in the cytosol. Glyceraldehyde-3-phosphate dehydrogenase (EC 1.2.1.59), encoded by WP_013745583.1.
- D-Fructose 6-phosphate <=> Dihydroxyacetone + Glyceraldehyde 3-phosphate in the cytosol. Fructose 6-phosphate aldolase (EC 4.1.2), encoded by WP_013746336.1.
- D-Fructose 1,6-bisphosphate <=> Dihydroxyacetone phosphate + Glyceraldehyde 3-phosphate in the cytosol. Fructose-bisphosphate aldolase (EC 4.1.2.13), encoded by WP_013745935.1.
- Dihydroxyacetone phosphate <=> Glyceraldehyde 3-phosphate in the cytosol. Triose-phosphate isomerase (EC 5.3.1.1), encoded by WP_013745498.1.
- D-Fructose 1,6-bisphosphate + H2O => D-Fructose 6-phosphate + Phosphate in the cytosol. Fructose-bisphosphatase (EC 3.1.3.11), encoded by WP_013746169.1 or WP_013747041.1.
- ATP + D-Fructose 6-phosphate => ADP + D-Fructose 1,6-bisphosphate + H+ in the cytosol. Phosphofructokinase (EC 2.7.1.11), encoded by WP_013746846.1.
- D-Glucose 6-phosphate <=> D-Fructose 6-phosphate in the cytosol. Glucose-6-phosphate isomerase (EC 5.3.1.9), encoded by WP_013745514.1.
- D-Glucose 1-phosphate + H2O => D-Glucose + Phosphate in the cytosol. Glucose-1-phosphatase (EC 3.1.3.10), encoded by WP_013746884.1.
- ATP + D-Glucose => ADP + D-Glucose 6-phosphate + H+ in the cytosol. Hexokinase (D-glucose:ATP) (EC 2.7.1.2), encoded by WP_013745746.1.
- D-Glucose 6-phosphate + H2O => D-Glucose + Phosphate in the cytosol. Glucose-6-phosphate phosphatase (EC 3.1.3.9), encoded by WP_013745408.1.
- Glycogen => Branching glycogen in the cytosol. 1,4-alpha-glucan branching enzyme (glycogen -> bglycogen) (EC 2.4.1.18), encoded by WP_013744868.1.
- Branching glycogen + Phosphate => D-Glucose 1-phosphate in the cytosol. Glycogen phosphorylase (EC 2.4.1.1), encoded by WP_013744997.1.
- ATP + D-Glucose 1-phosphate + H+ => ADPglucose + Diphosphate in the cytosol. Glucose-1-phosphate adenylyltransferase (EC 2.7.7.27), encoded by WP_013744866.1.
- ADPglucose => ADP + Glycogen + H+ in the cytosol. Glycogen synthase (ADPGlc) (EC 2.4.1.21), encoded by WP_013744865.1 or WP_013745125.1.
- Glycogen + Phosphate => D-Glucose 1-phosphate in the cytosol. Glycogen phosphorylase, encoded by WP_013744997.1.
- Branching glycogen => Glycogen in the cytosol. Glycogen debranching enzyme (bglycogen -> glycogen) (EC 2.4.1.18), encoded by WP_013744867.1.

Genes: WP_013746086.1, WP_013746336.1, WP_013745935.1, WP_013746169.1, WP_013747041.1, WP_013746884.1, WP_013745408.1, WP_013745583.1, WP_013744868.1, WP_013744997.1, WP_013744865.1, WP_013745125.1, WP_013744867.1, WP_013744866.1, WP_013745746.1, WP_013745840.1, WP_013746952.1, WP_013746953.1, WP_013746954.1, WP_013746846.1, WP_013745514.1, WP_013745934.1, WP_013745812.1, WP_013747024.1, WP_013744852.1, WP_013745498.1